Phospholipid metabolism in Hydrogenophaga crocea

Class: Lipid metabolism. Proteins placed by automatic annotation (unreviewed entries).

Member: acyl phosphate:glycerol-3-phosphate acyltransferase (EC 2.3.1.275). Genes: plsY (G9Q37_01620, A0A6G8ICX1)
  an acyl phosphate + sn-glycerol 3-phosphate = a 1-acyl-sn-glycero-3-phosphate + phosphate [RHEA:34075]
Member: phosphate acyltransferase (EC 2.3.1.274). Genes: plsX (G9Q37_02035, A0A6G8ID57)
  a fatty acyl-[ACP] + phosphate = an acyl phosphate + holo-[ACP] [RHEA:42292]
